EMBL GEMs Fangia hongkongensis FSC776 DSM 21703: NAD Metabolism
Organism: Fangia hongkongensis FSC776 DSM 21703
5 reactions and 3 genes.
The model file names no subsystems; reactions are grouped by the subsystem or pathway that their identifiers have in BiGG, VMH, KEGG or MetaCyc, so a group may be only a fragment of its pathway.

1. Nicotinate-mononucleotide adenylyltransferase (NADS2), EC 6.3.5.1
   ATP + Deamino-NAD+ + L-Glutamine + H2O => AMP + L-Glutamate + H+ + NAD+ + Diphosphate  (cytosol)
   Genes: WP_018298580.1

2. Nicotinamide ribonucleotide phosphohydrolase (NMNHYD), EC 3.1.3.5
   H2O + NMN => Phosphate + N Ribosylnicotinamide C11H15N2O5  (cytosol)
   Genes: WP_083907053.1

3. Purine nucleoside phosphorylase (PNP), EC 2.4.2.1
   Phosphate + N Ribosylnicotinamide C11H15N2O5 <=> H+ + Nicotinamide + Alpha-D-Ribose 1-phosphate  (cytosol)
   Genes: WP_018298710.1

4. Nucleotide phosphatase (NP1), EC 2.4.2.1
   H+ + Nicotinate + Alpha-D-Ribose 1-phosphate => Phosphate + Nicotinate D-ribonucleoside  (cytosol)

5. Nicotinate D-ribonucleotide synthase (ATP) (NICRNS), EC 2.7.1.173
   ATP + Nicotinate D-ribonucleoside => ADP + H+ + Nicotinate D-ribonucleotide  (cytosol)
   Genes: WP_083907053.1